# RNA processing > RNA surveillance > mRNA deadenylation-dependent decay > mRNA deadenylation > CCR4-NOT complex > scaffold component NOT1

Organism: Vanilla planifolia
Source: MapMan bin assignment (PLAZA 5.0)

Genes assigned to this bin (1):
- HPP92_007431

Identifier: 16.4.2.1.2.3
Parent bin: RNA processing > RNA surveillance > mRNA deadenylation-dependent decay > mRNA deadenylation > CCR4-NOT complex
